# Secondary metabolism > terpenoids > carotenoid biosynthesis > xanthophylls > carotenoid hydroxylase activities

Organism: Cucumis sativus L.
Source: MapMan bin assignment (PLAZA 5.0)

Secondary metabolism > terpenoids > carotenoid biosynthesis > xanthophylls > carotenoid hydroxylase activities > carotenoid beta-ring hydroxylase (BCH) (2):
- CsaV3_3G017450
- CsaV3_5G002520

Secondary metabolism > terpenoids > carotenoid biosynthesis > xanthophylls > carotenoid hydroxylase activities > carotenoid beta-ring hydroxylase (LUT5) (1):
- CsaV3_3G007050

Secondary metabolism > terpenoids > carotenoid biosynthesis > xanthophylls > carotenoid hydroxylase activities > carotenoid epsilon-ring hydroxylase (LUT1) (1):
CsaV3_6G040180

Secondary metabolism > terpenoids > carotenoid biosynthesis > xanthophylls > carotenoid hydroxylase activities > carotenoid hydroxylase (1):
- CsaV3_4G007300

Identifier: 9.1.6.2.1
Parent bin: Secondary metabolism > terpenoids > carotenoid biosynthesis > xanthophylls
Child terms with annotated genes: Secondary metabolism > terpenoids > carotenoid biosynthesis > xanthophylls > carotenoid hydroxylase activities > carotenoid beta-ring hydroxylase (BCH) (2); Secondary metabolism > terpenoids > carotenoid biosynthesis > xanthophylls > carotenoid hydroxylase activities > carotenoid beta-ring hydroxylase (LUT5) (1); Secondary metabolism > terpenoids > carotenoid biosynthesis > xanthophylls > carotenoid hydroxylase activities > carotenoid epsilon-ring hydroxylase (LUT1) (1); Secondary metabolism > terpenoids > carotenoid biosynthesis > xanthophylls > carotenoid hydroxylase activities > carotenoid hydroxylase (1)
